D-gluconate degradation in Gaeumannomyces tritici R3-111a-1

Class: Carbohydrate acid metabolism. Proteins placed by automatic annotation (unreviewed entries).

Member: gluconokinase (EC 2.7.1.12). Genes: 20350736 (J3P9V4)
  D-gluconate + ATP = 6-phospho-D-gluconate + ADP + H(+) [RHEA:19433]
